# Lipid metabolism > sphingolipid biosynthesis > glycosylinositol phosphorylceramide (GIPC) biosynthesis

Organism: Acer truncatum
Source: MapMan bin assignment (PLAZA 5.0)

Lipid metabolism > sphingolipid biosynthesis > glycosylinositol phosphorylceramide (GIPC) biosynthesis > inositol phosphorylceramide synthase (IPCS) (2):
Atru.chr3.4047, Atru.chr8.2113

Lipid metabolism > sphingolipid biosynthesis > glycosylinositol phosphorylceramide (GIPC) biosynthesis > inositol phosphorylceramide glucuronosyltransferase (IPUT1) (1):
Atru.chr2.1108

Lipid metabolism > sphingolipid biosynthesis > glycosylinositol phosphorylceramide (GIPC) biosynthesis > GIPC mannosyltransferase (GMT1) (3):
- Atru.chr10.119
- Atru.chr10.7
- Atru.chr10.101

Lipid metabolism > sphingolipid biosynthesis > glycosylinositol phosphorylceramide (GIPC) biosynthesis > GIPC N-acetylglucosamine transferase (GINT1) (2):
- Atru.chr12.930
- Atru.chr12.931

Identifier: 5.4.14
Parent bin: Lipid metabolism > sphingolipid biosynthesis
Child terms with annotated genes: Lipid metabolism > sphingolipid biosynthesis > glycosylinositol phosphorylceramide (GIPC) biosynthesis > inositol phosphorylceramide synthase (IPCS) (2); Lipid metabolism > sphingolipid biosynthesis > glycosylinositol phosphorylceramide (GIPC) biosynthesis > inositol phosphorylceramide glucuronosyltransferase (IPUT1) (1); Lipid metabolism > sphingolipid biosynthesis > glycosylinositol phosphorylceramide (GIPC) biosynthesis > GIPC mannosyltransferase (GMT1) (3); Lipid metabolism > sphingolipid biosynthesis > glycosylinositol phosphorylceramide (GIPC) biosynthesis > GIPC N-acetylglucosamine transferase (GINT1) (2)
